Oxidoreductases: acting on single donors with incorporation of molecular oxygen (oxygenases). The oxygen incorporated need not be derived from O2 (EC 1.13) in the metabolic network seed_Opt243277_1 of Vibrio cholerae serotype O1 (strain ATCC 39315 / El Tor Inaba N16961)

- Phenylpyruvate:oxygen oxidoreductase (hydroxylating,decarboxylating) (rxn00999): 3-phenylpyruvate + O2 => CO2 + (2-hydroxyphenyl)acetate [cytoplasm]. Genes: peg.1329. EC 1.13.11.27
